A KEGG organism pathway
Organism: Defluviitoga tunisiensis (Prokaryotes > Bacteria > Thermotogota > Defluviitoga)
Derived from the reference map by orthology, which does not show that the pathway is active here.

Reaction sequence 1
(1) Acetyl-CoA <=> Acetyl phosphate. Acetyl-CoA + Orthophosphate <=> CoA + Acetyl phosphate (R00230, EC 2.3.1.8). Catalysed by phosphate acetyltransferase: pta (DTL3_1573); putative phosphotransacetylase: pduL (DTL3_0787).
(2) Acetyl phosphate <=> Acetate. ATP + Acetate <=> ADP + Acetyl phosphate (R00315, EC 2.7.2.1). Catalysed by acetate kinase: ackA (DTL3_0486).

Compounds on the reference map, across all species
Pyruvate; Acetyl-CoA; L-Glutamate; 2-Oxoglutarate; Acetate; L-Alanine; Acetaldehyde; Sulfite; L-Cysteine; Acetyl phosphate; Taurine; L-Cysteate; Hypotaurine; Sulfoacetaldehyde; 3-Sulfino-L-alanine; Cysteamine; Taurocyamine; N-Phosphotaurocyamine; Taurocholate; 2-Hydroxyethanesulfonate; 5-L-Glutamyl-taurine; Aminoacetaldehyde; Sulfoacetate; Sulfoacetyl-CoA

The pathway described above: Taurine and hypotaurine metabolism - Defluviitoga tunisiensis
KEGG pathway dtn00430
Class: Metabolism > Metabolism of other amino acids

Modules complete in this genome
  Phosphate acetyltransferase-acetate kinase pathway, acetyl-CoA => acetate (M00579)

Related pathways
  Cysteine and methionine metabolism; Cyanoamino acid metabolism; Glutathione metabolism; Pyruvate metabolism; Sulfur metabolism
